Polyprenyl Metabolism in Corynebacterium atypicum R2070
Subsystem of EMBL GEMs Corynebacterium atypicum R2070, a genome-scale metabolic model of Corynebacterium atypicum R2070. It holds 4 reactions and 1 gene.
The model file names no subsystems; reactions are grouped by the subsystem or pathway that their identifiers have in BiGG, VMH, KEGG or MetaCyc, so a group may be only a fragment of its pathway.

1. DCPDPS
   Farnesyl diphosphate + 7 Isopentenyl diphosphate → 7 Diphosphate + (E,E,E,E,E,E,E,Z,Z) Decaprenyl diphosphate  (cytosol)

2. UDPDPS2
   Isopentenyl diphosphate + (E,E,E,E,E,E,E,Z,Z) Decaprenyl diphosphate → Diphosphate + Undecaprenyl diphosphate  (cytosol)
   Genes: WP_038606311.1

3. Decaprenyl synthase (DPPS), EC 2.5.1.91
   Farnesyl diphosphate + 7 Isopentenyl diphosphate → 7 Diphosphate + All trans Decaprenyl diphosphate  (cytosol)

4. Undecaprenyl-diphosphate synthase (UDPDPS)
   Isopentenyl diphosphate + All trans Decaprenyl diphosphate → Diphosphate + Undecaprenyl diphosphate  (cytosol)
   Genes: WP_038606311.1